A KEGG organism pathway
Organism: Macaca mulatta (rhesus monkey) (Eukaryotes > Animals > Mammals > Primates)
The steps and any description are KEGG's general ones. This genome's genes are matched to them by orthology.

## Reaction sequence 1 (genes listed for only part of it)
1. D-Glucose 1-phosphate => UDP-glucose. UTP + D-Glucose 1-phosphate <=> Diphosphate + UDP-glucose (R00289, EC 2.7.7.9). Catalysed by UTP--glucose-1-phosphate uridylyltransferase: UGP2 (695178).
2. UDP-glucose => Amylose. UDP-glucose + Amylose <=> UDP + Amylose (R00292, EC 2.4.1.11). Catalysed by glycogen synthase: GYS1 (574233), GYS2 (706152); glycogenin: GYG1 (712495), GYG2 (720568).
3. From the substrate of step 1: D-Glucose 1-phosphate => ADP-glucose. Reaction R00948. No gene is listed for this step.
4. ADP-glucose => Amylose. Reaction R02421. No gene is listed for this step.
5. Amylose <=> Starch (R02110, EC 2.4.1.18). Catalysed by 1,4-alpha-glucan branching enzyme: GBE1 (722884).

## Reaction sequence 2
1. Starch => D-Glucose 1-phosphate. Starch + Orthophosphate <=> Amylose + D-Glucose 1-phosphate (R02111, EC 2.4.1.1). Catalysed by glycogen phosphorylase: PYGB (705777), PYGL (706853), PYGM (717451); glycogen debranching enzyme: AGL (710910).
2. D-Glucose 1-phosphate <=> D-Glucose 6-phosphate (R08639, EC 5.4.2.2). Catalysed by phosphoglucomutase: PGM1 (699401).

## Further reactions
* D-Glucose => D-Glucose 6-phosphate. ATP + D-Glucose <=> ADP + D-Glucose 6-phosphate (R00299, EC 2.7.1.1, 2.7.1.2). Catalysed by hexokinase: HK3 (698120), HK2 (710479), HK1 (711922), HKDC1 (711995); glucokinase: GCK (699728).
* D-Glucose 6-phosphate => D-Glucose. D-Glucose 6-phosphate + H2O <=> D-Glucose + Orthophosphate (R00303, EC 3.1.3.9). Catalysed by glucose-6-phosphatase: G6PC2 (709062), G6PC1 (712053), G6PC3 (714276).
* alpha,alpha-Trehalose => D-Glucose. alpha,alpha-Trehalose + H2O <=> 2 D-Glucose (R00010, EC 3.2.1.28). Catalysed by alpha,alpha-trehalase: TREH (706449).
* D-Glucose 6-phosphate <=> D-Fructose 6-phosphate (R00771, EC 5.3.1.9). Catalysed by glucose-6-phosphate isomerase: 697866, GPI (717980).
* D-Glucose 1-phosphate => alpha-D-Glucose 1,6-bisphosphate. 3-Phospho-D-glyceroyl phosphate + D-Glucose 1-phosphate <=> 3-Phospho-D-glycerate + alpha-D-Glucose 1,6-bisphosphate (R01660, EC 2.7.1.106). Catalysed by glucose-1,6-bisphosphate synthase: PGM2L1 (718887).
* Cellobiose => D-Glucose. Cellobiose + H2O <=> 2 D-Glucose (R00306, EC 3.2.1.21). Catalysed by beta-glucosidase: GBA3 (715716).
* Cellodextrin => Cellobiose + D-Glucose. Cellodextrin + (n-2) H2O <=> (n-2) D-Glucose + Cellobiose (R02887, EC 3.2.1.21). Catalysed by beta-glucosidase: GBA3.
* Starch => D-Glucose. Starch + H2O <=> D-Glucose + Starch (R01790, EC 3.2.1.3). Catalysed by maltase-glucoamylase: MGAM (695030), MGAM2 (695370).
* Starch <=> Dextrin + Maltose (R02112, EC 3.2.1.1). Catalysed by alpha-amylase: 114669773, AMY2B (712893), 713027.
* Maltose => D-Glucose. Maltose + H2O <=> 2 D-Glucose (R00028, EC 3.2.1.20). Catalysed by maltase-glucoamylase: MGAM, MGAM2; lysosomal alpha-glucosidase: GAA (712054); neutral alpha-glucosidase C: GANC (708126).
* Dextrin => D-Glucose. Dextrin + H2O <=> D-Glucose + Dextrin (R01791, EC 3.2.1.10, 3.2.1.3). Catalysed by sucrase-isomaltase: SI (700840); maltase-glucoamylase: MGAM, MGAM2.
* Maltodextrin => Maltose. Maltodextrin + H2O <=> Maltose (R11262, EC 3.2.1.1). Catalysed by alpha-amylase: 114669773, AMY2B, 713027.
* UDP-glucose => D-Glucose 1-phosphate. UDP-glucose + H2O <=> UMP + D-Glucose 1-phosphate (R00287, EC 3.6.1.9). Catalysed by ectonucleotide pyrophosphatase/phosphodiesterase family member 1/3: ENPP1 (710140), ENPP3 (710232).
* Sucrose => D-Glucose + D-Fructose. Sucrose + H2O <=> D-Fructose + D-Glucose (R00801, EC 3.2.1.10, 3.2.1.20, 3.2.1.48). Catalysed by sucrase-isomaltase: SI; maltase-glucoamylase: MGAM, MGAM2; lysosomal alpha-glucosidase: GAA; neutral alpha-glucosidase C: GANC.
* D-Fructose => D-Fructose 6-phosphate. ATP + D-Fructose <=> ADP + D-Fructose 6-phosphate (R00760, EC 2.7.1.1). Catalysed by hexokinase: HK3, HK2, HK1, HKDC1.
* Isomaltose => D-Glucose. Isomaltose + H2O <=> alpha-D-Glucose + D-Glucose (R01718, EC 3.2.1.10). Catalysed by sucrase-isomaltase: SI.
* beta-D-Glucoside => D-Glucose. beta-D-Glucoside + H2O <=> D-Glucose + ROH (R03527, EC 3.2.1.21). Catalysed by beta-glucosidase: GBA3.

## Other genes on the map
* PGM2 (100424648): phosphoglucomutase-2 [K15779; EC 5.4.2.2, 5.4.2.7]

This pathway is Starch and sucrose metabolism - Macaca mulatta (rhesus monkey).
KEGG pathway mcc00500
Class: Metabolism > Carbohydrate metabolism

## Modules complete in this genome
* Glycogen degradation, glycogen => glucose-6P (M00855)
* Glycogen biosynthesis, glucose-1P => glycogen/starch (M00854)
